AGORA2 Enterococcus caccae ATCC BAA 1240: Vitamin B6 metabolism
Organism: Enterococcus caccae ATCC BAA 1240
7 reactions and 7 genes.

1. Erythrose 4-phosphate dehydrogenase (E4PD), EC 1.2.1.72
   D-Erythrose 4-phosphate + H2O + NAD+ <-> 4-Phospho-D-erythronate + 2 H+ + NADH  (cytosol)
   Genes: 1158612.4.1590.peg or 1158612.4.866.peg

2. Erythronate 4-phosphate (4per) dehydrogenase (PERD), EC 1.1.1.290
   4-Phospho-D-erythronate + NAD+ <-> H+ + NADH + 2-Oxo-3-hydroxy-4-phosphobutanoate  (cytosol)
   Genes: 1158612.4.2447_4.peg or 1158612.4.3223_4.peg

3. O-Phospho-4-hydroxy-L-threonine:2-oxoglutarate aminotransferase (OHPBAT), EC 2.6.1.52
   L-glutamate + 2-Oxo-3-hydroxy-4-phosphobutanoate <-> 2-Oxoglutarate + O-Phospho-4-hydroxy-L-threonine  (cytosol)
   Genes: 1158612.4.2446.peg

4. 4-Hydroxy-L-threonine synthase (4HTHRS), EC 4.2.3.1
   H2O + O-Phospho-4-hydroxy-L-threonine -> 4-Hydroxy-L-threonine + phosphate  (cytosol)
   Genes: g.30368.CDS.408

5. Pyridoxamine Kinase (PYDAMK), EC 2.7.1.35
   ATP + Pyridoxamine -> ADP + H+ + Pyridoxamine 5-phosphate  (cytosol)
   Genes: g.30368.CDS.694

6. Pyridoxal Kinase (PYDXK), EC 2.7.1.35
   ATP + Pyridoxal -> ADP + H+ + Pyridoxal 5-phosphate  (cytosol)
   Genes: g.30368.CDS.694

7. Pyridoxine Kinase (PYDXNK), EC 2.7.1.35
   ATP + Pyridoxine -> ADP + H+ + Pyridoxine 5-phosphate  (cytosol)
   Genes: g.30368.CDS.694

Genes: g.30368.CDS.408, 1158612.4.1590.peg, 1158612.4.866.peg, 1158612.4.2446.peg, 1158612.4.2447_4.peg, 1158612.4.3223_4.peg, g.30368.CDS.694